Organism: Deferribacteraceae bacterium V6Fe1, genome GCA_022813675.1 (Deferribacterota); 17 of 24 orthologous groups of one pathway present.

- CysG, Uroporphyrinogen-III C-methyltransferase (COG0007; EC 2.1.1.107): DSN97_01030 (UOD34951.1, 253 aa)
  uroporphyrinogen III + 2 S-adenosyl-L-methionine = precorrin-2 + 2 S-adenosyl-L-homocysteine + H(+)
- CobF, Precorrin-2 methylase (COG2243; EC 2.1.1.130): DSN97_01025 (UOD34950.1, 235 aa)
  precorrin-2 + S-adenosyl-L-methionine = precorrin-3A + S-adenosyl-L-homocysteine + H(+)
- CobJ, Precorrin-3B methylase (COG1010; EC 2.1.1.131): DSN97_00950 (UOD34936.1, 242 aa)
  precorrin-3B + S-adenosyl-L-methionine = precorrin-4 + S-adenosyl-L-homocysteine + 3 H(+)
- CobM, Precorrin-4 methylase (COG2875; EC 2.1.1.133;EC 2.1.1.271): DSN97_00960 (UOD34938.1, 260 aa)
  precorrin-4 + S-adenosyl-L-methionine = precorrin-5 + S-adenosyl-L-homocysteine; Co-precorrin-4 + S-adenosyl-L-methionine = Co-precorrin-5A + S-adenosyl-L-homocysteine + H(+)
- CobK, Precorrin-6x reductase (COG2099; EC 1.3.1.54): DSN97_01015 (UOD34948.1, 234 aa)
  precorrin-6B + NADP(+) = precorrin-6A + NADPH + 2 H(+)
- CobL, Precorrin-6B methylase 1 (COG2241; EC 2.1.1.132): DSN97_00965 (UOD34939.1, 211 aa)
  precorrin-6B + 2 S-adenosyl-L-methionine = precorrin-8X + 2 S-adenosyl-L-homocysteine + CO2 + 3 H(+)
- CobH, Precorrin-8X methylmutase CbiC/CobH (COG2082; EC 5.4.99.61): DSN97_01020 (UOD34949.1, 205 aa)
  precorrin-8X + 3 H(+) = hydrogenobyrinate
- CobB, Cobyrinic acid a,c-diamide synthase (COG1797; EC 6.3.5.9;EC6.3.5.11): DSN97_01055 (UOD34956.1, 444 aa)
  hydrogenobyrinate + 2 L-glutamine + 2 ATP + 2 H2O = hydrogenobyrinate a,c-diamide + 2 L-glutamate + 2 ADP + 2 phosphate + 2 H(+); cob(II)yrinate + 2 L-glutamine + 2 ATP + 2 H2O = cob(II)yrinate a,c diamide + 2 L-glutamate + 2 ADP + 2 phosphate + 2 H(+)
- PduO, Cob(II)alamin adenosyltransferase (COG2096; EC 2.5.1.17): DSN97_09040 (UOD34293.1, 174 aa)
  (1) 2 cob(II)alamin + reduced [electron-transfer flavoprotein] + 2 ATP = 2 adenosylcob(III)alamin + 2 triphosphate + oxidized [electron-transfer flavoprotein] + 3 H(+). (2) 2 cob(II)yrinate a,c diamide + reduced [electron-transfer flavoprotein] + 2 ATP = 2 adenosylcob(III)yrinate a,c-diamide + 2 triphosphate + oxidized [electron-transfer flavoprotein] + 3 H(+)
- CobQ, Cobyric acid synthase (COG1492; EC 6.3.5.10): DSN97_00985 (UOD35831.1, 475 aa)
  adenosylcob(III)yrinate a,c-diamide + 4 L-glutamine + 4 ATP + 4 H2O = adenosylcob(III)yrate + 4 L-glutamate + 4 ADP + 4 phosphate + 4 H(+)
- CbiB, Cobalamin biosynthesis protein CobD/CbiB (COG1270; EC 6.3.1.10): DSN97_00980 (UOD34942.1, 316 aa)
  (1) (R)-1-aminopropan-2-yl phosphate + adenosylcob(III)yrate + ATP = adenosylcob(III)inamide phosphate + ADP + phosphate + H(+). (2) (R)-1-aminopropan-2-ol + adenosylcob(III)yrate + ATP = adenosylcob(III)inamide + ADP + phosphate + H(+)
- CobU, Adenosyl cobinamide kinase/adenosyl cobinamide phosphate guanylyltransferase (COG2087; EC 2.7.7.62;EC 2.7.1.156): DSN97_01005 (UOD34946.1, 165 aa)
  adenosylcob(III)inamide phosphate + GTP + H(+) = adenosylcob(III)inamide-GDP + diphosphate; (1) adenosylcob(III)inamide + GTP = adenosylcob(III)inamide phosphate + GDP + H(+). (2) adenosylcob(III)inamide + ATP = adenosylcob(III)inamide phosphate + ADP + H(+)
- CobS, Cobalamin synthase CobS (adenosylcobinamide-GDP ribazoletransferase) (COG0368; EC 2.7.8.26): DSN97_00995 (UOD34944.1, 232 aa)
  (1) alpha-ribazole + adenosylcob(III)inamide-GDP = adenosylcob(III)alamin + GMP + H(+). (2) alpha-ribazole 5'-phosphate + adenosylcob(III)inamide-GDP = adenosylcob(III)alamin 5'-phosphate + GMP + H(+)
- CbiK, Cobalamin biosynthesis protein CbiK, Co2+ chelatase (COG4822; EC 4.99.1.3): DSN97_01050 (UOD34955.1, 324 aa)
  (1) Co-sirohydrochlorin + 2 H(+) = sirohydrochlorin + Co(2+). (2) Co-precorrin-2 + 3 H(+) = precorrin-2 + Co(2+)
- CbiG, Cobalt-precorrin 5A hydrolase (COG2073; EC 3.7.1.12): DSN97_00955 (UOD34937.1, 261 aa)
  Co-precorrin-5A + H2O = Co-precorrin-5B + acetaldehyde + H(+)
- CbiD, Cobalt-precorrin-5B methyltransferase (COG1903; EC 2.1.1.195): DSN97_00970 (UOD34940.1, 324 aa)
  Co-precorrin-5B + S-adenosyl-L-methionine = Co-precorrin-6A + S-adenosyl-L-homocysteine
- CobT, NaMN:DMB phosphoribosyltransferase (COG2038; EC 2.4.2.21): DSN97_01000 (UOD34945.1, 357 aa)
  5,6-dimethylbenzimidazole + nicotinate beta-D-ribonucleotide = alpha-ribazole 5'-phosphate + nicotinate + H(+)
Not found in this genome: CobL (COG2242), CobN (COG1429), CobT2 (COG4547), BtuR (COG2109), CobY (COG2266), SirB (COG2138), CbiZ (COG1865)

Pathway or system: Cobalamine/B12 biosynthesis.
